Klebsiella quasipneumoniae subsp. similipneumoniae IF3SW-P1

Carbohydrate-active enzymes of this genome, by CAZy family (locus or protein name [GenBank protein]).
Taxonomy ID: 1463164
Lineage: cellular organisms; Bacteria; Pseudomonadati; Pseudomonadota; Gammaproteobacteria; Enterobacterales; Enterobacteriaceae; Klebsiella; Klebsiella pneumoniae complex; Klebsiella quasipneumoniae
Glycoside Hydrolases (GH) in 68 proteins; GlycosylTransferases (GT) in 43 proteins; Polysaccharide Lyases (PL) in 1 proteins; Carbohydrate Esterases (CE) in 5 proteins; Carbohydrate-Binding Modules (CBM) in 11 proteins

GH1 (8): MEO32_17865 [ULD75075.1]; MEO32_16650 (AscB) [ULD74848.1]; MEO32_19205 [ULD75312.1]; MEO32_19290 [ULD75329.1]; MEO32_13360 [ULD74269.1]; MEO32_07455 [ULD77748.1]; MEO32_20565 (BglA) [ULD75561.1]; MEO32_20120 [ULD75482.1]
GH2 (3): MEO32_21375 (EbgA) [ULD75708.1]; MEO32_11590 [ULD78511.1]; MEO32_10445 [ULD78299.1]
GH3 (2): MEO32_16610 (BglX) [ULD74840.1]; MEO32_08745 (NagZ) [ULD77987.1]
GH4 (5): MEO32_24020 [ULD76200.1]; MEO32_01195 [ULD76613.1]; MEO32_24390 [ULD76265.1]; MEO32_11990 [ULD78589.1]; MEO32_09705 [ULD78164.1]
GH5+CBM35 (1): MEO32_19295 [ULD75330.1]
GH8 (2): MEO32_23405 [ULD76086.1]; MEO32_23365 (BcsZ) [ULD76078.1]
GH13 (4): MEO32_01875 (TreC) [ULD76739.1]; MEO32_12715 [ULD74154.1]; MEO32_15735 (AmyA) [ULD74684.1]; MEO32_23630 [ULD76127.1]
GH18 (1): MEO32_09530 [ULD78130.1]
GH23 (5): MEO32_02950 (SltY) [ULD76934.1]; MEO32_18150 (MltF) [ULD75126.1]; MEO32_15110 (EmtA) [ULD74575.1]; MEO32_00915 [ULD76561.1]; MEO32_20910 (MltC) [ULD78897.1]
GH23+CBM50+CBM50 (1): MEO32_04150 (MltD) [ULD77155.1]
GH24 (2): MEO32_18575 [ULD75199.1]; MEO32_09225 [ULD78075.1]
GH28 (1): MEO32_17885 [ULD75078.1]
GH31 (2): MEO32_07480 [ULD77752.1]; MEO32_24030 (YicI) [ULD76202.1]
GH32 (2): MEO32_05695 [ULD77436.1]; MEO32_20180 [ULD75493.1]
GH33 (1): MEO32_11705 [ULD78532.1]
GH36 (1): MEO32_24915 [ULD76360.1]
GH37 (2): MEO32_15090 [ULD74571.1]; MEO32_23305 [ULD76068.1]
GH42 (2): MEO32_01705 [ULD76705.1]; MEO32_05200 [ULD77346.1]
GH43 (1): MEO32_03575 [ULD77055.1]
GH43+CBM91 (1): MEO32_02195 [ULD76798.1]
GH53 (1): MEO32_05195 [ULD77345.1]
GH63 (1): MEO32_21400 (YgjK) [ULD75713.1]
GH77 (1): MEO32_22875 (MalQ) [ULD75988.1]
GH78 (1): MEO32_12985 [ULD74204.1]
GH102 (1): MEO32_19755 (MltA) [ULD75417.1]
GH103 (1): MEO32_19095 (MltB) [ULD75293.1]
GH104 (1): MEO32_25200 [ULD78939.1]
GH105 (2): MEO32_17895 [ULD75079.1]; MEO32_15575 [ULD74660.1]
GH108 (1): MEO32_10135 [ULD78242.1]
GH127 (1): MEO32_23655 [ULD76132.1]
GH186 (2): MEO32_08540 (MdoG) [ULD77950.1]; MEO32_13275 [ULD74255.1]
GHnc (3): MEO32_23625 [ULD76126.1]; MEO32_10340 [ULD78280.1]; MEO32_08700 (YceG) [ULD77979.1]
GT2 (12): MEO32_02165 [ULD76792.1]; MEO32_16285 [ULD74781.1]; MEO32_16270 [ULD74778.1]; MEO32_08545 (MdoH) [ULD77951.1]; MEO32_23770 [ULD76153.1]; MEO32_23845 [ULD76168.1]; MEO32_01240 (PgaC) [ULD76622.1]; MEO32_23425 (BcsA) [ULD76090.1]; MEO32_23375 (BcsA) [ULD76080.1]; MEO32_23835 [ULD76166.1]; MEO32_23160 (ArnC) [ULD76040.1]; MEO32_10475 [ULD78305.1]
GT4 (5): MEO32_16265 [ULD74777.1]; MEO32_16170 [ULD74759.1]; MEO32_16165 (WbdC) [ULD74758.1]; MEO32_23825 [ULD76164.1]; MEO32_23830 [ULD76165.1]
GT4+GT4 (1): MEO32_16175 [ULD74760.1]
GT5 (1): MEO32_22915 (GlgA) [ULD75996.1]
GT9 (5): MEO32_23820 (RfaQ) [ULD76163.1]; MEO32_23790 (RfaF) [ULD76157.1]; MEO32_23795 (RfaC) [ULD76158.1]; MEO32_23810 [ULD76161.1]; MEO32_09375 [ULD78772.1]
GT19 (1): MEO32_03995 (LpxB) [ULD77133.1]
GT20 (1): MEO32_15590 (OtsA) [ULD74663.1]
GT26 (1): MEO32_00185 (RffM) [ULD76439.1]
GT28 (1): MEO32_03475 (MurG) [ULD77035.1]
GT30 (1): MEO32_23840 (WaaA) [ULD76167.1]
GT35 (3): MEO32_08195 [ULD77889.1]; MEO32_22880 (MalP) [ULD75989.1]; MEO32_22910 (GlgP) [ULD75995.1]
GT51 (4): MEO32_03840 (MrcB) [ULD77103.1]; MEO32_18000 (PbpC) [ULD75098.1]; MEO32_21985 (MtgA) [ULD75821.1]; MEO32_22780 (MrcA) [ULD75969.1]
GT56 (1): MEO32_00175 [ULD76437.1]
GT73 (1): MEO32_23800 [ULD76159.1]
GT83 (1): MEO32_23145 (ArnT) [ULD76037.1]
GT119 (2): MEO32_03470 (FtsW) [ULD77034.1]; MEO32_06530 (MrdB) [ULD77591.1]
GT120 (1): MEO32_00180 (WzyE) [ULD76438.1]
GT121 (1): MEO32_23805 [ULD76160.1]
PL22 (1): MEO32_20210 [ULD75499.1]
CE4 (1): MEO32_12465 (PuuE) [ULD78802.1]
CE4+GH153 (1): MEO32_01245 (PgaB) [ULD76623.1]
CE8 (1): MEO32_07155 [ULD77690.1]
CE9 (1): MEO32_06690 (NagA) [ULD77614.1]
CE11 (1): MEO32_03505 (LpxC) [ULD77041.1]
CBM34+GH13 (1): MEO32_04750 (MalZ) [ULD77261.1]
CBM41+CBM48+GH13 (1): MEO32_03825 (PulA) [ULD77100.1]
CBM48+GH13 (2): MEO32_22925 (GlgX) [ULD75998.1]; MEO32_22930 (GlgB) [ULD75999.1]
CBM50 (3): MEO32_15485 (MepM) [ULD74643.1]; MEO32_19440 (NlpD) [ULD78882.1]; MEO32_20495 [ULD75549.1]